Cobalamin transport and metabolism - Dechloromonas aquae
KEGG pathway daj04980
Organism: Dechloromonas aquae (Prokaryotes > Bacteria > Betaproteobacteria > Dechloromonas)
Derived from the reference map by orthology, which does not show that the pathway is active here.
Only part of this genome's gene assignments is listed here.
Class: Organismal Systems > Digestive system

Interactions and regulation (reference wiring, genes placed by orthology)
Cobamide coenzyme activates scpA.
Cobamide coenzyme binds meaB.
meaB binds scpA.

Genes
metH (VX159_00045): 5-methyltetrahydrofolate--homocysteine methyltransferase [K00548; EC 2.1.1.13]
scpA (VX159_00830): methylmalonyl-CoA mutase [K01847; EC 5.4.99.2]
meaB (VX159_00825): GTPase [K07588; EC 3.6.5.-]
